# Nutrient uptake > phosphorus assimilation > phosphate homeostasis > E2 ubiquitin-conjugating protein (PHO2)

Organism: Ceratophyllum demersum
Source: MapMan bin assignment (PLAZA 5.0)

Genes assigned to this bin (2):
- CDE05G0613
- CDE05G2518

Identifier: 25.3.3.1
Parent bin: Nutrient uptake > phosphorus assimilation > phosphate homeostasis
